Glycogen biosynthesis in Tilletiopsis washingtonensis

Class: Glycan biosynthesis. Proteins placed by automatic annotation (unreviewed entries).

Member: glycogen(starch) synthase (EC 2.4.1.11). Genes: FA09DRAFT_136422 (A0A316Z3L4)
  [(1->4)-alpha-D-glucosyl](n) + UDP-alpha-D-glucose = [(1->4)-alpha-D-glucosyl](n+1) + UDP + H(+) [RHEA:18549]
Other members. Genes: FA09DRAFT_330697 (A0A316Z5J0)
